Xam_BiGG_full_media (davidoctaviobotero/Xpm_metabolic_model): Polyamine metabolism
Organism: Xanthomonas phaseoli pv. manihotis str. CIO151
3 reactions and 3 genes.
The model file names no subsystems; reactions are grouped by the subsystem or pathway that their identifiers have in BiGG, VMH, KEGG or MetaCyc, so a group may be only a fragment of its pathway.

reaction | equation | compartment | EC | gene rule | PMID
Agmatine deiminase, mitochondria | Agmatine + H2O => N-Carbamoylputrescine + Ammonium | cytosol | 3.5.3.12 | 1185660.4.peg.2408 | -
N-carbamoylputrescine amidase | H2O + 2 H+ + N-Carbamoylputrescine => Putrescine + CO2 + Ammonium | cytosol | 3.5.1.53 | 1185660.4.peg.2410 | -
Ornithine decarboxylase, chloroplast | Ornithine + H+ => Putrescine + CO2 | cytosol | 4.1.1.17 | 1185660.4.peg.3122 | -